Pathway: Fructose and mannose metabolism - Acetoanaerobium noterae
KEGG pathway anot00051
Organism: Acetoanaerobium noterae (Prokaryotes > Bacteria > Clostridia > Acetoanaerobium)
Projected from a reference pathway through KEGG orthologs, so not all of it need apply to this organism.
Only part of this genome's gene assignments is listed here.
Class: Metabolism > Carbohydrate metabolism

Reactions:
- D-Fructose 6-phosphate => D-Fructose 1,6-bisphosphate. ATP + D-Fructose 6-phosphate <=> ADP + D-Fructose 1,6-bisphosphate (R00756, EC 2.7.1.11). Catalysed by 6-phosphofructokinase 1: pfkA (ANDSL2_16200); ATP-dependent phosphofructokinase / diphosphate-dependent phosphofructokinase: pfp (ANDSL2_09210).
- D-Fructose 1,6-bisphosphate => D-Fructose 6-phosphate. D-Fructose 1,6-bisphosphate + H2O <=> D-Fructose 6-phosphate + Orthophosphate (R00762, EC 3.1.3.11). Catalysed by fructose-1,6-bisphosphatase II: glpX_1 (ANDSL2_20820), glpX_2 (ANDSL2_20830).
- D-Fructose 6-phosphate <=> D-Fructose 1,6-bisphosphate. Diphosphate + D-Fructose 6-phosphate <=> Orthophosphate + D-Fructose 1,6-bisphosphate (R00764, EC 2.7.1.90). Catalysed by ATP-dependent phosphofructokinase / diphosphate-dependent phosphofructokinase: pfp.
- D-Glyceraldehyde 3-phosphate <=> Glycerone phosphate (R01015, EC 5.3.1.1). Catalysed by triosephosphate isomerase (TIM): tpiA (ANDSL2_06350).
